Thiosulfate Disproportionation III (SMP0478039)

Organism: Paraprevotella xylaniphila YIT 11841
Category: Metabolite Pathway / Metabolic
Propagated by homology from SMP0002072

Description
Thiosulfate sulfurtransferase (also known as rhodanese) can facilitate the transfer of a sulfur atom from sulfur donors to nucleophilic sulfur acceptors, and it has been found in many major phyla (prokaryotic and eukaryotic). The role of thiosulfate sulfurtransferase might be the detoxification of cyanide in both bacteria and mammals, or it might also involve in formation of prosthetic groups in iron-sulfur proteins. In this pathway, thiosulfate and hydrogen cyanide have been catalyzed by thiosulfate sulfurtransferase to form thiocyanate and sulfite. Sulfite is used in later sulfur metabolism.

Proteins
3-isopropylmalate dehydrogenase; Glycine betaine/L-proline transport ATP-binding protein proV

Genes in the diagram
HMPREF9442_00580, leuB, HMPREF9442_03473, HMPREF9442_01000, HMPREF9442_02534, HMPREF9442_03189

Compounds and other labels in the diagram
3-isopropylmalate dehydrogenase ; Adenosine diphosphate; Adenosine triphosphate; Hydrogen cyanide; Hydrogen Ion; Phosphate; Protein; Sulfite; Thiocyanate; Thiosulfate; Water